Organism: Chlamydomonas reinhardtii
Source: MapMan bin assignment (MapMan 3, JGI v5.5)

Genes assigned to this bin (1):
- CHLRE_04g227600v5 (uncharacterized protein)

MapMan bin: signalling > receptor kinases > leucine rich repeat VIII > type 2;signalling > receptor kinases > leucine rich repeat XI;hormone metabolism > brassinosteroid > signal transduction > BRI
Parent bin: signalling > receptor kinases > leucine rich repeat VIII > type 2;signalling > receptor kinases > leucine rich repeat XI;hormone metabolism > brassinosteroid > signal transduction
